# Protein modification > phosphorylation > CAMK protein kinase superfamily > PEP carboxylase kinase (PPCK)

Organism: Helianthus annuus
Source: MapMan bin assignment (PLAZA 5.0)

Genes assigned to this bin (3):
- HanXRQChr08g0225491
- HanXRQChr14g0455181
- HanXRQChr11g0322951

Identifier: 18.4.5.7
Parent bin: Protein modification > phosphorylation > CAMK protein kinase superfamily
